Mitochondrial fission and fusion
Organism: Canis familiaris. WikiPathways WP4318.
This pathway was inferred from Homo sapiens pathway WP4318.gpml (WP4318_r137935) with a 100.0% conversion rate.
Classified as: mitochondria fusion pathway; mitochondria fission pathway

"The localization, as well as some interaction and modification of the principal proteins involved in the two processes are shown. Once dephosphorylated, DRP1 is recruited to the outer membrane by FIS1 or by another, unknown, component. The oligomerization of DRP1 is followed by constriction of the membrane and mitochondrial fission. The pro-fusion proteins (MFNs on the outer membrane and OPA1 on the inner membrane) oligomerize to induce fusion of the membranes. Other additional components of the machinery are shown." Silvia Campello and Luca Scorrano 2010; diagram derived from Figure 1.

Interactions:
- MIB1 inhibits MFN1
- (MFN1, MFN2) leads to (MFN1, MFN2, OPA1, BNIP3)
- (MFN1, MFN2, OPA1, BNIP3) leads to (MFN1, MFN2)
- DNM1L [sarcoplasmic reticulum] leads to DNM1L [sarcoplasmic reticulum]

Also drawn, without a connecting line: BCL2L1; MTFP1 [sarcoplasmic reticulum]; BAX; SH3GL2; PLD1

Genes and proteins (13): MIB1, MFN1, FIS1, MFN2, OPA1, BNIP3, Prohibitin, DNM1L, BAX, BCL2L1, SH3GL2, PLD1, MTFP1

Diagram labels: Mitochondrial fusion; Mitochondrial fission
References:
- Campello S et al. (2010) Mitochondrial shape changes: orchestrating cell pathophysiology. EMBO Rep. PMID 20725092